Urate degradation in Actinomadura decatromicini

Class: Purine metabolism. Proteins placed by automatic annotation (unreviewed entries).

Sub-pathway: (S)-allantoin from urate
Step 1 of 3: factor independent urate hydroxylase (EC 1.7.3.3). Genes: pucL (FXF68_14035, A0A5D3FLF6)
  urate + O2 + H2O = 5-hydroxyisourate + H2O2 [RHEA:21368]
